Organism: Zavarzinia aquatilis. Proteins placed by automatic annotation (unreviewed entries).

Sub-pathway: isopentenyl diphosphate from 1-deoxy-D-xylulose 5-phosphate
Step 1 of 6: 1-deoxy-D-xylulose-5-phosphate reductoisomerase (EC 1.1.1.267). Genes: dxr (DKG74_02415, A0A317EHR2)
  2-C-methyl-D-erythritol 4-phosphate + NADP(+) = 1-deoxy-D-xylulose 5-phosphate + NADPH + H(+) [RHEA:13717]
Step 3 of 6: 4-(cytidine 5'-diphospho)-2-C-methyl-D-erythritol kinase (EC 2.7.1.148). Genes: ispE (DKG74_12650, A0A317E2R2)
  4-CDP-2-C-methyl-D-erythritol + ATP = 4-CDP-2-C-methyl-D-erythritol 2-phosphate + ADP + H(+) [RHEA:18437]
Step 4 of 6: 2-C-methyl-D-erythritol 2,4-cyclodiphosphate synthase (EC 4.6.1.12); 2-C-methyl-D-erythritol 4-phosphate cytidylyltransferase (EC 2.7.7.60). Genes: ispDF (DKG74_03005, A0A317EHX5)
  4-CDP-2-C-methyl-D-erythritol 2-phosphate = 2-C-methyl-D-erythritol 2,4-cyclic diphosphate + CMP [RHEA:23864]
  2-C-methyl-D-erythritol 4-phosphate + CTP + H(+) = 4-CDP-2-C-methyl-D-erythritol + diphosphate [RHEA:13429]
Step 5 of 6: (E)-4-hydroxy-3-methylbut-2-enyl-diphosphate synthase (flavodoxin) (EC 1.17.7.3). Genes: ispG (DKG74_08345, A0A317EDV9)
  (2E)-4-hydroxy-3-methylbut-2-enyl diphosphate + oxidized [flavodoxin] + H2O + 2 H(+) = 2-C-methyl-D-erythritol 2,4-cyclic diphosphate + reduced [flavodoxin] [RHEA:43604]
Step 6 of 6: 4-hydroxy-3-methylbut-2-enyl diphosphate reductase (EC 1.17.7.4). Genes: ispH (DKG74_03040, A0A317EGQ2)
  isopentenyl diphosphate + 2 oxidized [2Fe-2S]-[ferredoxin] + H2O = (2E)-4-hydroxy-3-methylbut-2-enyl diphosphate + 2 reduced [2Fe-2S]-[ferredoxin] + 2 H(+) [RHEA:24488]
  dimethylallyl diphosphate + 2 oxidized [2Fe-2S]-[ferredoxin] + H2O = (2E)-4-hydroxy-3-methylbut-2-enyl diphosphate + 2 reduced [2Fe-2S]-[ferredoxin] + 2 H(+) [RHEA:24825]

Pathway: isopentenyl diphosphate biosynthesis via DXP pathway (isoprenoid biosynthesis) in Zavarzinia aquatilis.
